Organism: Spirodela polyrhiza
Source: MapMan bin assignment (MapMan store resource 545)

Genes assigned to this bin (1):
- spipo25g0011400

MapMan bin: Cellular respiration > oxidative phosphorylation > cytochrome c oxidase complex > accessory assembly components > component SURF1
Identifier: 2.4.5.3.8
Parent bin: Cellular respiration > oxidative phosphorylation > cytochrome c oxidase complex > accessory assembly components
